# Bacterial secretion system - Sediminispirochaeta smaragdinae
KEGG pathway ssm03070
Organism: Sediminispirochaeta smaragdinae (Prokaryotes > Bacteria > Spirochaetota > Sediminispirochaeta)
Derived from the reference map by orthology, which does not show that the pathway is active here.
Class: Environmental Information Processing > Membrane transport

Genes:
Spirs_0036: outer membrane efflux protein [K12340]
Spirs_0898: outer membrane efflux protein [K12340]
Spirs_1763: outer membrane efflux protein [K12340]
Spirs_3813: outer membrane efflux protein [K12340]
Spirs_3237: protein-export membrane protein SecD [K03072]
Spirs_3236: protein-export membrane protein SecF [K03074]
Spirs_0943: preprotein translocase, SecE subunit [K03073]
Spirs_2442: preprotein translocase, SecG subunit [K03075]
Spirs_0975: preprotein translocase, SecY subunit [K03076]
Spirs_3238: preprotein translocase, YajC subunit [K03210]
Spirs_0008: membrane protein insertase, YidC/Oxa1 family [K03217]
Spirs_2625: preprotein translocase, SecA subunit [K03070; EC 7.4.2.8]
Spirs_1921: signal recognition particle-docking protein FtsY [K03110]
Spirs_1871: signal recognition particle protein [K03106; EC 3.6.5.4]
Spirs_1141: twin-arginine translocation protein, TatA/E family subunit [K03116]
Spirs_1142: twin-arginine translocation protein, TatA/E family subunit [K03116]
Spirs_1140: Sec-independent protein translocase, TatC subunit [K03118]
